Coenzyme metabolism > iron-sulfur cluster assembly machinery > cytosolic CIA system > transfer phase > assembly factor (MMS19)
Oryza alta, MapMan bin assignment (PLAZA 5.0)

Identifier: 7.11.3.2.3
Parent bin: Coenzyme metabolism > iron-sulfur cluster assembly machinery > cytosolic CIA system > transfer phase

Genes assigned to this bin (3):
- GWHGAZTO042288
- GWHGAZTO042289
- GWHGAZTO089938
